S-adenosyl-L-methionine biosynthesis in Buttiauxella agrestis ATCC 33320

Class: Amino-acid biosynthesis. Proteins placed by automatic annotation (unreviewed entries).

Sub-pathway: S-adenosyl-L-methionine from L-methionine
Step 1 of 1: methionine adenosyltransferase (EC 2.5.1.6). Genes: metK (GBAG_3430, A0A085G364), metK (GBAG_3189, A0A085G4U8)
  L-methionine + ATP + H2O = S-adenosyl-L-methionine + phosphate + diphosphate [RHEA:21080]
